Glycerolipid metabolism in Vibrio anguillarum 775
Subsystem of EMBL GEMs Vibrio anguillarum 775, a genome-scale metabolic model of Vibrio anguillarum 775. It holds 3 reactions and 3 genes.
The model file names no subsystems; reactions are grouped by the subsystem or pathway that their identifiers have in BiGG, VMH, KEGG or MetaCyc, so a group may be only a fragment of its pathway.

1. Alcohol dehydrogenase  glycerol  NADP, EC 1.1.1.72
   D-Glyceraldehyde + H+ + NADPH => Glycerol + NADP+  (cytosol)
   Genes: DD616_RS14795 [WP_013857595_1]

2. Dihydroxyacetone kinase, EC 2.7.1.29
   ATP + Dihydroxyacetone => ADP + Dihydroxyacetone phosphate + H+  (cytosol)
   Genes: WP_013867843.1

3. D-Glyceraldehyde dehydrogenase, EC 1.2.1.3
   D-Glyceraldehyde + H2O + NAD+ => (R)-Glycerate + 2 H+ + NADH  (cytosol)
   Genes: WP_013856866.1

Genes: DD616_RS14795, WP_013867843.1, WP_013856866.1